Pathway: Nitrogen metabolism - Leptospirillum ferrooxidans
KEGG pathway lfc00910
Organism: Leptospirillum ferrooxidans (Prokaryotes > Bacteria > Nitrospirota > Leptospirillum)
The steps and any description are KEGG's general ones. This genome's genes are matched to them by orthology.
Class: Metabolism > Energy metabolism

Reactions
Nitrogen => Ammonia. 16 ATP + Nitrogen + 8 Reduced ferredoxin + 8 H+ + 16 H2O <=> 16 Orthophosphate + 16 ADP + 8 Oxidized ferredoxin + 2 Ammonia + Hydrogen (R05185, EC 1.18.6.1). Catalysed by nitrogenase molybdenum-iron protein alpha chain: nifD (LFE_2397); nitrogenase iron protein NifH: nifH (LFE_2396); nitrogenase molybdenum-iron protein beta chain: nifK (LFE_2398).
Ammonia => L-Glutamine. ATP + L-Glutamate + Ammonia <=> ADP + Orthophosphate + L-Glutamine (R00253, EC 6.3.1.2). Catalysed by glutamine synthetase: LFE_0727.
L-Glutamate <=> Ammonia. L-Glutamate + NADP+ + H2O <=> 2-Oxoglutarate + Ammonia + NADPH + H+ (R00248, EC 1.4.1.13). Catalysed by glutamate synthase (NADPH) large chain: LFE_0995.
L-Glutamine => L-Glutamate. 2 L-Glutamate + NADP+ <=> L-Glutamine + 2-Oxoglutarate + NADPH + H+ (R00114, EC 1.4.1.13). Catalysed by glutamate synthase (NADPH) large chain: LFE_0995.
CO2 => HCO3-. HCO3- + H+ <=> CO2 + H2O (R10092, EC 4.2.1.1). Catalysed by carbonic anhydrase: LFE_1841.

Other genes on the map
nasA (LFE_0478): putative NasA [K02575]

Modules complete in this genome
Nitrogen fixation, nitrogen => ammonia (M00175)
